# Fructose and mannose metabolism - Jiella pelagia
KEGG pathway jie00051
Organism: Jiella pelagia (Prokaryotes > Bacteria > Alphaproteobacteria > Jiella)
Genes are placed on KEGG's reference pathway by orthology. The organism may not use every step.
Class: Metabolism > Carbohydrate metabolism

## GDP-Man biosynthesis, Fru-6P => GDP-Man (module M01000, complete in this genome)
Step 1: D-Fructose 6-phosphate <=> D-Mannose 6-phosphate. D-Mannose 6-phosphate <=> D-Fructose 6-phosphate (R00772, EC 5.3.1.8). Catalysed by mannose-1-phosphate guanylyltransferase / mannose-6-phosphate isomerase: OH818_01280.
Step 2: D-Mannose 6-phosphate <=> D-Mannose 1-phosphate (R01818, EC 5.4.2.8). Catalysed by phosphomannomutase: OH818_01275.
Step 3: D-Mannose 1-phosphate => GDP-mannose. GTP + D-Mannose 1-phosphate <=> Diphosphate + GDP-mannose (R00885, EC 2.7.7.13). Catalysed by mannose-1-phosphate guanylyltransferase / mannose-6-phosphate isomerase: OH818_01280.

## Further reactions
- D-Fructose => D-Fructose 6-phosphate. ATP + D-Fructose <=> ADP + D-Fructose 6-phosphate (R00760, EC 2.7.1.4). Catalysed by fructokinase: OH818_10415.
- D-Fructose 1,6-bisphosphate => D-Fructose 6-phosphate. D-Fructose 1,6-bisphosphate + H2O <=> D-Fructose 6-phosphate + Orthophosphate (R00762, EC 3.1.3.11). Catalysed by fructose-1,6-bisphosphatase II / sedoheptulose-1,7-bisphosphatase: glpX (OH818_02675).
- D-Fructose 1,6-bisphosphate <=> D-Glyceraldehyde 3-phosphate. D-Fructose 1,6-bisphosphate <=> Glycerone phosphate + D-Glyceraldehyde 3-phosphate (R01068, EC 4.1.2.13). Catalysed by fructose-bisphosphate aldolase, class II: fba (OH818_23270); fructose-bisphosphate aldolase, class I: OH818_02910, OH818_05665.
- D-Glyceraldehyde 3-phosphate <=> Glycerone phosphate (R01015, EC 5.3.1.1). Catalysed by triosephosphate isomerase (TIM): tpiA (OH818_08315).
- D-Fructose 1-phosphate <=> Glycerone phosphate + D-Glyceraldehyde (R02568, EC 4.1.2.13). Catalysed by fructose-bisphosphate aldolase, class II: fba; fructose-bisphosphate aldolase, class I: OH818_02910, OH818_05665.
- D-Mannose => D-Mannose 6-phosphate. Protein N(pi)-phospho-L-histidine + D-Mannose <=> Protein histidine + D-Mannose 6-phosphate (R02630, EC 2.7.1.191). Catalysed by mannose PTS system EIIA component: OH818_07455.
- L-Rhamnose <=> L-Rhamnulose (R02437, EC 5.3.1.14). Catalysed by L-rhamnose isomerase / sugar isomerase: rhaI (OH818_14330).
- 2-Dehydro-3-deoxy-L-rhamnonate => 2,4-Diketo-3-deoxy-L-fuconate. 2-Dehydro-3-deoxy-L-rhamnonate + NAD+ <=> 2,4-Diketo-3-deoxy-L-fuconate + NADH + H+ (R11339, EC 1.1.1.401). Catalysed by 2-dehydro-3-deoxy-L-rhamnonate dehydrogenase (NAD+): OH818_11625.
- D-Sorbitol <=> D-Fructose. D-Sorbitol + NAD+ <=> D-Fructose + NADH + H+ (R00875, EC 1.1.1.14). Catalysed by L-iditol 2-dehydrogenase: OH818_06050.
- alpha-D-Glucose <=> D-Fructose (R00878, EC 5.3.1.5). Catalysed by xylose isomerase: xylA (OH818_17540).
- L-Fuculose 1-phosphate => (S)-Lactaldehyde + Glycerone phosphate. L-Fuculose 1-phosphate <=> Glycerone phosphate + (S)-Lactaldehyde (R02262, EC 4.1.2.17). Catalysed by L-fuculose-phosphate aldolase: OH818_02270, OH818_19290.
- L-Fucose => L-Fucono-1,5-lactone. L-Fucose + NAD+ <=> L-Fucono-1,5-lactone + NADH + H+ (R08926, EC 1.1.1.122). Catalysed by D-threo-aldose 1-dehydrogenase: OH818_18815.
- L-Fucono-1,5-lactone => L-Fuconate. L-Fucono-1,5-lactone + H2O <=> L-Fuconate (R10689, EC 3.1.1.120). Catalysed by L-fucono-1,5-lactonase: OH818_10560.
- Mannitol <=> D-Fructose. Mannitol + NAD+ <=> D-Fructose + NADH + H+ (R00868, EC 1.1.1.67). Catalysed by mannitol 2-dehydrogenase: OH818_09230.

## Compounds on the reference map, across all species
D-Fructose 6-phosphate; D-Fructose; GDP-mannose; Glycerone phosphate; D-Glyceraldehyde 3-phosphate; D-Mannose; (S)-Lactate; L-Sorbose; alpha-D-Glucose; D-Mannose 6-phosphate; GDP-L-fucose; D-Fructose 1,6-bisphosphate; Mannitol; (S)-Lactaldehyde; Mannan; L-Rhamnose; D-Glyceraldehyde; D-Mannose 1-phosphate; D-Mannitol 1-phosphate; beta-D-Fructose 2,6-bisphosphate; D-Sorbitol; L-Rhamnulose; GDP-D-mannuronate; L-Fucose; D-Fructose 1-phosphate; Sorbitol 6-phosphate; L-Fuculose 1-phosphate; L-Rhamnulose 1-phosphate; GDP-4-dehydro-6-deoxy-D-mannose; Fructan; D-Allose; L-Fuconate; L-Fuculose; (Alginate)n; L-Rhamnonate; L-Rhamnofuranose; 1,4-beta-D-Mannan; Sorbose 1-phosphate; D-Allose 6-phosphate; GDP-6-deoxy-D-talose; L-Fucose 1-phosphate; L-Rhamnono-1,4-lactone; GDP-6-deoxy-D-mannose; beta-D-Fructose 2-phosphate; 2-Dehydro-3-deoxy-L-fuconate; 2-Dehydro-3-deoxy-L-rhamnonate; (beta-D-Mannuronate)n; Oligouronide with 4-deoxy-alpha-L-erythro-hex-4-enopyranuronosyl group; ADP-mannose; 2-(alpha-D-Mannosyl)-3-phosphoglycerate; 2-O-(alpha-D-Mannosyl)-D-glycerate; L-Fucono-1,5-lactone; D-Allulose 6-phosphate; 2,4-Diketo-3-deoxy-L-fuconate; beta-L-Fucopyranose

## Modules complete in this genome
- GDP-Man biosynthesis, Fru-6P => GDP-Man (M01000)

## Related pathways
- Glycolysis / Gluconeogenesis; Galactose metabolism; Ascorbate and aldarate metabolism; Amino sugar and nucleotide sugar metabolism; Pyruvate metabolism
